Aeromonas caviae SS332

Carbohydrate-active enzymes of this genome, by CAZy family (locus or protein name [GenBank protein]).
Taxonomy ID: 648
Lineage: cellular organisms; Bacteria; Pseudomonadati; Pseudomonadota; Gammaproteobacteria; Aeromonadales; Aeromonadaceae; Aeromonas
Glycoside Hydrolases (GH) in 39 proteins; GlycosylTransferases (GT) in 34 proteins; Carbohydrate Esterases (CE) in 3 proteins; Auxiliary Activitys (AA) in 1 proteins; Carbohydrate-Binding Modules (CBM) in 14 proteins

GH1 (1): JZM63_07140 [QSO24193.1]
GH2 (2): JZM63_15980 [QSO21911.1]; JZM63_17875 (EbgA) [QSO22231.1]
GH3 (1): JZM63_06565 [QSO24097.1]
GH8 (2): JZM63_18960 (BcsZ) [QSO22409.1]; JZM63_13125 (BcsZ) [QSO24987.1]
GH9 (1): JZM63_10495 [QSO24971.1]
GH13 (4): JZM63_20850 [QSO22725.1]; JZM63_00185 [QSO23067.1]; JZM63_07020 [QSO24935.1]; JZM63_19920 (TreC) [QSO22566.1]
GH18+CBM5+CBM5 (1): JZM63_21670 [QSO22872.1]
GH20 (2): JZM63_10505 [QSO24759.1]; JZM63_09790 [QSO24628.1]
GH23 (6): JZM63_09635 [QSO24967.1]; JZM63_00600 [QSO24860.1]; JZM63_03655 (MltF) [QSO23627.1]; JZM63_15325 [QSO21807.1]; JZM63_21580 [QSO22856.1]; JZM63_20165 (MltC) [QSO22604.1]
GH23+CBM50+CBM50+CBM50 (1): JZM63_09605 [QSO24596.1]
GH24 (1): JZM63_07600 [QSO24271.1]
GH32 (1): JZM63_01285 [QSO23256.1]
GH36 (1): JZM63_07765 [QSO24296.1]
GH73 (1): JZM63_02190 (FlgJ) [QSO23398.1]
GH77 (1): JZM63_12860 (MalQ) [QSO21409.1]
GH84 (1): JZM63_10040 [QSO24676.1]
GH102 (1): JZM63_04905 (MltA) [QSO23820.1]
GH103 (3): JZM63_06365 [QSO24065.1]; JZM63_11270 (MltB) [QSO21139.1]; JZM63_09720 (MltB) [QSO24616.1]
GHnc (3): JZM63_22725 [QSO25182.1]; JZM63_13445 [QSO21494.1]; JZM63_05850 (MltG) [QSO23979.1]
GT1 (1): JZM63_21260 [QSO22799.1]
GT2 (10): JZM63_18955 (BcsA) [QSO22408.1]; JZM63_17320 [QSO22138.1]; JZM63_08730 [QSO24453.1]; JZM63_21585 [QSO22857.1]; JZM63_00200 [QSO23070.1]; JZM63_16490 [QSO25014.1]; JZM63_01895 [QSO23349.1]; JZM63_01860 [QSO23343.1]; JZM63_08740 [QSO24455.1]; JZM63_13135 (BcsA) [QSO21447.1]
GT4 (2): JZM63_01915 (fragment) [QSO23352.1]; JZM63_01910 [QSO23351.1]
GT4+CE4 (1): JZM63_17310 [QSO22137.1]
GT5 (1): JZM63_20100 (GlgA) [QSO22591.1]
GT9 (4): JZM63_16485 (WaaF) [QSO22000.1]; JZM63_16780 [QSO22044.1]; JZM63_16495 [QSO22001.1]; JZM63_17325 (fragment) [QSO22139.1]
GT19 (1): JZM63_00080 (LpxB) [QSO23052.1]
GT28 (1): JZM63_14605 (MurG) [QSO21682.1]
GT30 (1): JZM63_16480 (WaaA) [QSO21999.1]
GT51 (4): JZM63_10955 [QSO24831.1]; JZM63_06395 (MtgA) [QSO24929.1]; JZM63_08925 (PbpC) [QSO24956.1]; JZM63_21095 (MrcB) [QSO22771.1]
GT104 (1): JZM63_11100 (EarP) [QSO21109.1]
GT119 (2): JZM63_14610 (FtsW) [QSO21683.1]; JZM63_11265 (RodA) [QSO21138.1]
GT121 (1): JZM63_17315 [QSO25020.1]
GTnc (4): JZM63_08715 [QSO24450.1]; JZM63_08725 [QSO24452.1]; JZM63_00190 [QSO23068.1]; JZM63_08780 (PseG) [QSO24462.1]
CE9 (1): JZM63_09805 (NagA) [QSO24631.1]
CE11 (1): JZM63_14580 (LpxC) [QSO21678.1]
AA10+CBM73 (1): JZM63_13215 (GbpA) [QSO21458.1]
CBM34+GH13 (1): JZM63_16245 (MalZ) [QSO21961.1]
CBM41+CBM48+GH13 (1): JZM63_13100 (PulA) [QSO21441.1]
CBM48+GH13 (2): JZM63_12850 (GlgX) [QSO21407.1]; JZM63_12855 (GlgB) [QSO21408.1]
CBM50 (2): JZM63_21440 [QSO22830.1]; JZM63_18130 [QSO22278.1]
CBM50+CBM50 (1): JZM63_20805 [QSO22717.1]
CBM73+GH18+CBM5 (1): JZM63_11975 [QSO24980.1]
CBMnc (1): JZM63_16815 [QSO22051.1]